Organism: Pseudomonas nicosulfuronedens. Proteins placed by automatic annotation (unreviewed entries).

Sub-pathway: (S)-malate from isocitrate
Step 2 of 2: malate synthase (EC 2.3.3.9). Genes: glcB (FAS41_20830, A0A5R9QTX9)
  glyoxylate + acetyl-CoA + H2O = (S)-malate + CoA + H(+) [RHEA:18181]

Pathway: glyoxylate cycle (carbohydrate metabolism) in Pseudomonas nicosulfuronedens.
